# 29693.t000098 targets

Organism: Ricinus communis
Source: PlantRegMap
Method: promoter scan with the factor's binding motif, no further support

Genes with the motif in their promoter (259):
27394.t000004, 27401.t000004, 27436.t000015, 27467.t000005, 27472.t000014, 27483.t000001, 27497.t000002, 27555.t000001, 27561.t000002, 27568.t000014, 27623.t000006, 27637.t000002, 27749.t000007, 27752.t000001, 27852.t000001, 27894.t000008, 27914.t000012, 27985.t000012, 27985.t000031, 28093.t000003, 28098.t000008, 28161.t000009, 28176.t000005, 28179.t000008, 28180.t000014,
28226.t000007, 28226.t000010, 28296.t000001, 28333.t000021, 28421.t000007, 28623.t000016, 28726.t000003, 28842.t000037, 29115.t000001, 29168.t000005, 29222.t000010, 29299.t000001, 29489.t000008, 29589.t000001, 29589.t000012, 29600.t000009, 29603.t000011, 29612.t000007, 29628.t000012, 29633.t000014, 29634.t000024, 29634.t000071, 29638.t000017, 29646.t000050, 29648.t000082,
29650.t000008, 29651.t000015, 29666.t000016, 29666.t000045, 29666.t000054, 29669.t000051, 29680.t000052, 29681.t000039, 29682.t000022, 29684.t000001, 29685.t000006, 29690.t000001, 29693.t000016, 29693.t000113, 29702.t000001, 29703.t000027, 29711.t000007, 29726.t000017, 29726.t000068, 29737.t000033, 29738.t000009, 29739.t000066, 29740.t000017, 29745.t000020, 29747.t000005,
29747.t000019, 29751.t000116, 29777.t000007, 29780.t000061, 29791.t000006, 29794.t000132, 29801.t000056, 29806.t000022, 29806.t000039, 29813.t000073, 29815.t000023, 29819.t000003, 29820.t000018, 29822.t000037, 29822.t000038, 29827.t000044, 29830.t000029, 29838.t000011, 29838.t000036, 29842.t000003, 29842.t000041, 29842.t000059, 29842.t000161, 29842.t000174, 29842.t000175,
29842.t000183, 29844.t000012, 29844.t000015, 29844.t000063, 29847.t000012, 29848.t000073, 29848.t000074, 29848.t000174, 29851.t000158, 29854.t000005, 29864.t000040, 29864.t000060, 29867.t000008, 29869.t000021, 29889.t000114, 29889.t000130, 29900.t000021, 29900.t000036, 29904.t000014, 29908.t000207, 29908.t000241, 29908.t000255, 29910.t000022, 29912.t000312, 29929.t000013,
29929.t000014, 29929.t000028, 29929.t000029, 29929.t000164, 29939.t000019, 29950.t000060, 29976.t000009, 29983.t000076, 29983.t000088, 29983.t000096, 29983.t000108, 29989.t000012, 29989.t000016, 29989.t000024, 29992.t000029, 29993.t000026, 29994.t000017, 30005.t000013, 30008.t000044, 30026.t000003, 30039.t000006, 30066.t000040, 30068.t000084, 30072.t000005, 30076.t000116,
30076.t000155, 30078.t000035, 30078.t000038, 30078.t000041, 30078.t000050, 30089.t000009, 30094.t000016, 30099.t000052, 30099.t000061, 30099.t000086, 30106.t000023, 30108.t000003, 30111.t000040, 30115.t000032, 30115.t000037, 30128.t000233, 30131.t000047, 30131.t000111, 30131.t000270, 30131.t000382, 30138.t000039, 30138.t000078, 30138.t000247, 30143.t000040, 30143.t000053,
30146.t000103, 30146.t000194, 30147.t000125, 30147.t000234, 30147.t000364, 30147.t000469, 30147.t000479, 30147.t000509, 30147.t000608, 30147.t000636, 30147.t000651, 30147.t000652, 30147.t000772, 30148.t000077, 30148.t000090, 30150.t000012, 30156.t000030, 30157.t000024, 30169.t000022, 30169.t000029, 30169.t000158, 30169.t000159, 30169.t000294, 30169.t000308, 30169.t000323,
30170.t000028, 30170.t000216, 30170.t000425, 30170.t000566, 30170.t000621, 30170.t000654, 30170.t000657, 30174.t000147, 30174.t000174, 30174.t000304, 30174.t000308, 30174.t000436, 30174.t000510, 30180.t000007, 30183.t000019, 30189.t000009, 30190.t000075, 30190.t000300, 30190.t000315, 30190.t000316, 30190.t000335, 30190.t000398, 30190.t000442, 30190.t000467, 30190.t000478,
30205.t000020, 30206.t000040, 30208.t000005, 30221.t000019, 30221.t000023, 30287.t000001, 31051.t000001, 31237.t000001, 31268.t000001, 31678.t000001, 31678.t000002, 31967.t000002, 32769.t000001, 33152.t000001, 33160.t000002, 33591.t000001, 33623.t000002, 34330.t000001, 35004.t000001, 35256.t000002, 36924.t000001, 36940.t000002, 37690.t000001, 38068.t000001, 39114.t000001,
41490.t000001, 43571.t000001, 46781.t000001, 47398.t000001, 47936.t000001, 52298.t000001, 53907.t000001, 58936.t000002, 58936.t000003
